A KEGG organism pathway
Organism: Eumetopias jubatus (Steller sea lion) (Eukaryotes > Animals > Mammals > Carnivora)
The steps and any description are KEGG's general ones. This genome's genes are matched to them by orthology.

Interactions and regulation (reference wiring, genes placed by orthology)
* Key: -> activation, -| inhibition, => induced expression, =| repressed expression, --- binding, -+- dissociation, ..> indirect effect, -/- lost interaction, ... state change.
* TSHB/CGA -> TSHR
* TSHR -> GNAS/114197962 [GNAS]; GNAQ
* GNAQ -> PLCB1 group (PLCB1, PLCB4, PLCB3, PLCB2)
* PLCB1 group -> Diacylglycerol; D-myo-Inositol 1,4,5-trisphosphate
* D-myo-Inositol 1,4,5-trisphosphate -> ITPR1/ITPR2/ITPR3
* Diacylglycerol -> PRKCA group (PRKCA, PRKCB, PRKCG, 114202995 [PRKCB], 114202996 [PRKCB])
* PRKCA group -> TTF1; TTF2; PAX8; CREB1 group (CREB1, ATF2, ATF4, CREB3, CREB3L3, CREB3L2, CREB3L4, CREB3L1, CREB5, ATF6B, 114203954 [ATF6B])
* CREB1 group => TG
* PAX8 => TG
* TTF2 => TG
* TTF1 => TG
* GNAS/114197962 [GNAS] -> ADCY1 group (ADCY1, ADCY2, ADCY3, ADCY4, ADCY5, ADCY6, ADCY7, ADCY8, ADCY9, 114202960 [ADCY7])
* ADCY1 group -> 3',5'-Cyclic AMP
* 3',5'-Cyclic AMP -> PRKACB/PRKACA
* PRKACB/PRKACA -> TTF1; TTF2; PAX8; CREB1 group
* 114225397 [ASGR2] --- TG
* DUOXA2 -> DUOX1/DUOX2
* 3-Iodo-L-tyrosine --- TG
* 3,5-Diiodo-L-tyrosine --- TG
* Triiodothyronine --- TG
* Thyroxine --- TG
* LRP2 --- TG

Genes
* TSHB (114207848): thyrotropin subunit beta [K05251]
* CGA (114213056): glycoprotein hormones alpha chain [K08522]
* TSHR (114205876): thyrotropin receptor [K04249]
* GNAS (114197913): guanine nucleotide-binding protein G(s) subunit alpha isoforms XLas isoform X1 [K04632]
* 114197962: neuroendocrine secretory protein 55 [K04632]
* ADCY1 (114213699): adenylate cyclase type 1 [K08041; EC 4.6.1.1]
* ADCY2 (114223681): adenylate cyclase type 2 [K08042; EC 4.6.1.1]
* ADCY3 (114205853): adenylate cyclase type 3 [K08043; EC 4.6.1.1]
* ADCY4 (114217911): adenylate cyclase type 4 [K08044; EC 4.6.1.1]
* ADCY5 (114199416): adenylate cyclase type 5 [K08045; EC 4.6.1.1]
* ADCY6 (114225777): adenylate cyclase type 6 [K08046; EC 4.6.1.1]
* 114202960: adenylate cyclase type 7 [K08047; EC 4.6.1.1]
* ADCY7 (114202963): adenylate cyclase type 7 [K08047; EC 4.6.1.1]
* ADCY8 (114211178): adenylate cyclase type 8 [K08048; EC 4.6.1.1]
* ADCY9 (114219898): adenylate cyclase type 9 isoform X1 [K08049; EC 4.6.1.1]
* PRKACB (114208397): cAMP-dependent protein kinase catalytic subunit beta isoform X1 [K04345; EC 2.7.11.11]
* PRKACA (114197723): cAMP-dependent protein kinase catalytic subunit alpha isoform X1 [K04345; EC 2.7.11.11]
* GNAQ (114198742): guanine nucleotide-binding protein G(q) subunit alpha [K04634]
* PLCB1 (114216386): 1-phosphatidylinositol 4,5-bisphosphate phosphodiesterase beta-1 [K05858; EC 3.1.4.11]
* PLCB4 (114216392): 1-phosphatidylinositol 4,5-bisphosphate phosphodiesterase beta-4 isoform X1 [K05858; EC 3.1.4.11]
* PLCB3 (114220426): 1-phosphatidylinositol 4,5-bisphosphate phosphodiesterase beta-3 [K05858; EC 3.1.4.11]
* PLCB2 (114221305): 1-phosphatidylinositol 4,5-bisphosphate phosphodiesterase beta-2 [K05858; EC 3.1.4.11]
* PRKCA (114196710): protein kinase C alpha type [K02677; EC 2.7.11.13]
* 114202995: protein kinase C alpha type-like [K19662; EC 2.7.11.13]
* 114202996: protein kinase C alpha type-like [K19662; EC 2.7.11.13]
* PRKCB (114198767): protein kinase C beta type isoform X1 [K19662; EC 2.7.11.13]
* PRKCG (114201798): protein kinase C gamma type isoform X1 [K19663; EC 2.7.11.13]
* TTF1 (114198828): transcription termination factor 1 isoform X1 [K15225]
* TTF2 (114207911): transcription termination factor 2 [K15173; EC 5.6.2.-]
* PAX8 (114223443): paired box protein Pax-8 [K09293]
* CREB1 (114215964): cyclic AMP-responsive element-binding protein 1 isoform X1 [K05870]
* ATF2 (114224124): cyclic AMP-dependent transcription factor ATF-2 isoform X1 [K04450]
* ATF4 (114218458): cyclic AMP-dependent transcription factor ATF-4 [K04374]
* CREB3 (114218277): cyclic AMP-responsive element-binding protein 3 [K09048]
* CREB3L3 (114226347): cyclic AMP-responsive element-binding protein 3-like protein 3 isoform X1 [K09048]
* CREB3L2 (114211711): cyclic AMP-responsive element-binding protein 3-like protein 2 isoform X1 [K09048]
* CREB3L4 (114198708): cyclic AMP-responsive element-binding protein 3-like protein 4 isoform X1 [K09048]
* CREB3L1 (114215177): cyclic AMP-responsive element-binding protein 3-like protein 1 [K09048]
* CREB5 (114221152): cyclic AMP-responsive element-binding protein 5 isoform X1 [K09047]
* 114203954: cyclic AMP-dependent transcription factor ATF-6 beta [K09049]
* ATF6B (114203955): cyclic AMP-dependent transcription factor ATF-6 beta [K09049]
* ATF6B (114222060): cyclic AMP-dependent transcription factor ATF-6 beta isoform X1 [K09049]
* TG (114211129): thyroglobulin [K10809]
* HSPA5 (114212793): endoplasmic reticulum chaperone BiP [K09490; EC 5.6.1.10]
* HSP90B1 (114222942): endoplasmin [K09487]
* CANX (114203066): calnexin [K08054]
* 114203068: calnexin [K08054]
* PDIA4 (114211694): protein disulfide-isomerase A4 [K09582; EC 5.3.4.1]
* 114225397: asialoglycoprotein receptor 2-like [K10064]
* ITPR1 (114207665): inositol 1,4,5-trisphosphate receptor type 1 isoform X1 [K04958]
* ITPR2 (114216613): inositol 1,4,5-trisphosphate receptor type 2 [K04959]
* ITPR3 (114222155): inositol 1,4,5-trisphosphate receptor type 3 isoform X1 [K04960]
* SLC5A5 (114196489): sodium/iodide cotransporter [K14385]
* SLC26A4 (114201705): pendrin [K14702]
* TPO (114206012): thyroid peroxidase [K00431; EC 1.11.1.8]
* ATP1A1 (114208034): sodium/potassium-transporting ATPase subunit alpha-1 isoform X1 [K01539; EC 7.2.2.13]
* ATP1A3 (114197049): sodium/potassium-transporting ATPase subunit alpha-3 [K01539; EC 7.2.2.13]
* ATP1A2 (114199132): sodium/potassium-transporting ATPase subunit alpha-2 isoform X1 [K01539; EC 7.2.2.13]
* 114199201: sodium/potassium-transporting ATPase subunit alpha-4 [K01539; EC 7.2.2.13]
* ATP1B2 (114225425): sodium/potassium-transporting ATPase subunit beta-2 [K01540]
* ATP1B4 (114197003): protein ATP1B4 isoform X1 [K01540]
* ATP1B3 (114205612): sodium/potassium-transporting ATPase subunit beta-3 [K01540]
* ATP1B1 (114223984): sodium/potassium-transporting ATPase subunit beta-1 [K01540]
* FXYD2 (114211314): sodium/potassium-transporting ATPase subunit gamma-like [K01538]
* IYD (114209346): iodotyrosine deiodinase 1 isoform X1 [K17231; EC 1.21.1.1]
* DUOXA2 (114226558): dual oxidase maturation factor 2 [K17232]
* DUOX1 (114226548): dual oxidase 1 [K13411; EC 1.6.3.1, 1.11.1.-]
* DUOX2 (114226550): dual oxidase 2 isoform X1 [K13411; EC 1.6.3.1, 1.11.1.-]
* 114199792: glutathione peroxidase 6-like [K00432; EC 1.11.1.9]
* 114199793: epididymal secretory glutathione peroxidase isoform X1 [K00432; EC 1.11.1.9]
* GPX1 (114225073): glutathione peroxidase 1 [K00432; EC 1.11.1.9]
* GPX2 (114219043): glutathione peroxidase 2 [K00432; EC 1.11.1.9]
* GPX3 (114211927): glutathione peroxidase 3 [K00432; EC 1.11.1.9]
* GPX7 (114212068): glutathione peroxidase 7 [K00432; EC 1.11.1.9]
* GPX8 (114221003): probable glutathione peroxidase 8 isoform X1 [K00432; EC 1.11.1.9]
* GSR (114196793): glutathione reductase, mitochondrial [K00383; EC 1.8.1.7]
* ALB (114206726): serum albumin [K16141]
* TTR (114204948): transthyretin [K20731]
* SERPINA7 (114199994): thyroxine-binding globulin [K20734]
* SERPINA7 (114199995): thyroxine-binding globulin [K20734]
* LRP2 (114224521): low-density lipoprotein receptor-related protein 2 [K06233]

Compounds on the reference map, across all species
H2O; NADPH; NADP+; Oxygen; Hydrogen peroxide; Glutathione; Calcium cation; D-Glucose 6-phosphate; D-Ribose 5-phosphate; Glutathione disulfide; Diacylglycerol; D-Xylulose 5-phosphate; Potassium cation; 3',5'-Cyclic AMP; Iodide; 3,5-Diiodo-L-tyrosine; D-myo-Inositol 1,4,5-trisphosphate; Sodium cation; Thyroxine; Triiodothyronine; 3-Iodo-L-tyrosine

The pathway described above: Thyroid hormone synthesis - Eumetopias jubatus (Steller sea lion)
KEGG pathway eju04918
Class: Organismal Systems > Endocrine system

Thyroid hormones triiodothyronine (T3) and thyroxine (T4) are essential for normal development, growth and metabolic homeostasis in all vertebrates, and synthesized in the thyroid gland. The functional unit of the thyroid gland is the follicle, delimited by a monolayer of thyrocytes. Polarized thyrocytes surround the follicular lumen; with their basal and apical surfaces facing the bloodstream and the lumen, respectively. To synthesize thyroid hormones, thyrocytes take up iodide at their basal side and concentrate it into the lumen. They also secrete in this lumen the specialized protein thyroglobulin (TG) which serves as a store for the hormones. In the follicular lumen oxidation of iodine, iodination of tyrosines (MIT, 3-monoiodotyrosine; DIT, 3,5-diiodotyrosine) and coupling of iodotyrosines takes place on tyrosine residues in TG, resulting in T3 and T4 synthesis. Iodinated TG is resorbed through the apical membrane and degraded to form T3/T4 in lysosomes; the T3/T4 is then secreted through the basal membrane.

Related pathways
* Tyrosine metabolism; Glutathione metabolism; Calcium signaling pathway; Lysosome; Peroxisome; Tight junction
